Siroheme biosynthesis in Solimicrobium silvestre

Class: Porphyrin-containing compound metabolism. Proteins placed by automatic annotation (unreviewed entries).

Other members. Genes: S2091_2559 (A0A2S9GYN4)
